Citric Acid Cycle in Virgibacillus pantothenticus DSM 26
Subsystem of EMBL GEMs Virgibacillus pantothenticus DSM 26, a genome-scale metabolic model of Virgibacillus pantothenticus DSM 26. It holds 9 reactions and 14 genes.
The model file names no subsystems; reactions are grouped by the subsystem or pathway that their identifiers have in BiGG, VMH, KEGG or MetaCyc, so a group may be only a fragment of its pathway.

1. Fumarase, EC 4.2.1.2
   Fumarate + H2O <=> L-Malate  (cytosol)
   Genes: fumC

2. Malate dehydrogenase, EC 1.1.1.37
   L-Malate + NAD+ <=> H+ + NADH + Oxaloacetate  (cytosol)
   Genes: mdh

3. Citrate synthase, EC 2.3.3.3
   Acetyl-CoA + H2O + Oxaloacetate => Citrate + CoA + H+  (cytosol)
   Genes: citZ

4. Aconitase, EC 4.2.1.3
   Citrate <=> Isocitrate  (cytosol)
   Genes: acnA

5. Isocitrate dehydrogenase (NADP), EC 1.1.1.42
   Isocitrate + NADP+ <=> 2-Oxoglutarate + CO2 + NADPH  (cytosol)
   Genes: icd

6. 2-Oxogluterate dehydrogenase, EC 2.3.1.61
   2-Oxoglutarate + CoA + NAD+ => CO2 + NADH + Succinyl-CoA  (cytosol)
   Genes: KBP50_RS04515 and odhB and lpdA

7. Succinyl-CoA synthetase (ADP-forming), EC 6.2.1.5
   ATP + CoA + Succinate <=> ADP + Phosphate + Succinyl-CoA  (cytosol)
   Genes: sucC and sucD

8. 2 oxoglutarate decarboxylase, EC 4.1.1.71
   2-Oxoglutarate + H+ => CO2 + Succinic semialdehyde  (cytosol)
   Genes: menD

9. Succinate dehydrogenase, EC 1.3.5.1
   FADH2 + Fumarate => FAD + Succinate  (cytosol)
   Genes: sdhB and sdhA and WP_050353564.1

Genes: acnA, KBP50_RS04515, odhB, lpdA, citZ, fumC, icd, mdh, menD, sdhB, sdhA, WP_050353564.1, sucC, sucD